Glycerophospholipid metabolism in Laribacter hongkongensis HLHK9 (part 2 of 2)
Subsystem of AGORA2 Laribacter hongkongensis HLHK9, a genome-scale metabolic model of Laribacter hongkongensis HLHK9, version 2.01. It holds 177 reactions and 15 genes.
Reactions are grouped by the subsystem they have in other AGORA2 strains.

96. Phospholipase A2 (phosphatidate, n-C18:0), EC 3.1.1.4
   H2O + 1,2-dioctadecanoyl-sn-glycerol 3-phosphate → 1-octadecanoyl-sn-glycerol 3-phosphate + H+ + octadecanoate (n-C18:0)  (cytoplasm)
   Genes: 557598.5.peg.764

97. 1-octadecanoyl-sn-glycerol 3-phosphate O-acyltransferase (n-C18:0), EC 2.3.1.51
   1-octadecanoyl-sn-glycerol 3-phosphate + Octadecanoyl-ACP (n-C18:0ACP) → acyl carrier protein + 1,2-dioctadecanoyl-sn-glycerol 3-phosphate  (cytoplasm)
   Genes: 557598.5.peg.731

98. glycerol-3-phosphate acyltransferase (C18:1), EC 2.3.1.15
   Glycerol 3-phosphate + cis-octadec-11-enoyl-[acyl-carrier protein] (n-C18:1) → 1-octadec-11-enoyl-sn-glycerol 3-phosphate + acyl carrier protein  (cytoplasm)
   Genes: 557598.5.peg.607 and 557598.5.peg.557

99. 1-octadec-7-enoyl-sn-glycerol 3-phosphate O-acyltransferase (n-C18:1), EC 2.3.1.51
   1-octadec-11-enoyl-sn-glycerol 3-phosphate + cis-octadec-11-enoyl-[acyl-carrier protein] (n-C18:1) → acyl carrier protein + 1,2-dioctadec-11-enoyl-sn-glycerol 3-phosphate  (cytoplasm)
   Genes: 557598.5.peg.731

100. CDP-diacylglycerol synthetase (n-C18:1), EC 2.7.7.41
   CTP + H+ + 1,2-dioctadec-11-enoyl-sn-glycerol 3-phosphate → CDP-1,2-dioctadec-11-enoylglycerol + Diphosphate  (cytoplasm)
   Genes: 557598.5.peg.1936

101. Phosphatidylglycerol synthase (n-C18:1), EC 2.7.8.5
   CDP-1,2-dioctadec-11-enoylglycerol + Glycerol 3-phosphate → CMP + H+ + Phosphatidylglycerophosphate (dioctadec-11-enoyl, n-C18:1)  (cytoplasm)
   Genes: 557598.5.peg.2458

102. phosphatidylglycerol phosphate phosphatase (n-C18:1), EC 3.1.3.27
   H2O + Phosphatidylglycerophosphate (dioctadec-11-enoyl, n-C18:1) → Phosphatidylglycerol (dioctadec-11-enoyl, n-C18:1) + phosphate  (cytoplasm)
   Genes: 557598.5.peg.2238

103. Phospholipase A1 (phosphatidylglycerol, n-C18:1), EC 3.1.1.32
   H2O + Phosphatidylglycerol (dioctadec-11-enoyl, n-C18:1) → 2-Acyl-sn-glycero-3-phosphoglycerol (n-C18:1) + H+ + octadecenoate (n-C18:1)  (cytoplasm)
   Genes: 557598.5.peg.764

104. Phospholipase A2 (phosphatidylglycerol, n-C18:1), EC 3.1.1.4
   H2O + Phosphatidylglycerol (dioctadec-11-enoyl, n-C18:1) → 1-Acyl-sn-glycero-3-phosphoglycerol (n-C18:1) + H+ + octadecenoate (n-C18:1)  (cytoplasm)
   Genes: 557598.5.peg.764

105. Phosphatidylserine syntase (n-C18:1), EC 2.7.8.8
   CDP-1,2-dioctadec-11-enoylglycerol + L-serine → CMP + H+ + phosphatidylserine (dioctadec-11-enoyl, n-C18:1)  (cytoplasm)
   Genes: 557598.5.peg.163

106. Phosphatidylserine decarboxylase (n-C18:1), EC 4.1.1.65
   H+ + phosphatidylserine (dioctadec-11-enoyl, n-C18:1) → CO2 + phosphatidylethanolamine (dioctadec-11-enoyl, n-C18:1)  (cytoplasm)
   Genes: 557598.5.peg.162

107. Phospholipase A1 (phosphatidylethanolamine, n-C18:1), EC 3.1.1.32
   H2O + phosphatidylethanolamine (dioctadec-11-enoyl, n-C18:1) → 2-Acyl-sn-glycero-3-phosphoethanolamine (n-C18:1) + H+ + octadecenoate (n-C18:1)  (cytoplasm)
   Genes: 557598.5.peg.764

108. Phospholipase A2 (phosphatidylethanolamine, n-C18:1), EC 3.1.1.4
   H2O + phosphatidylethanolamine (dioctadec-11-enoyl, n-C18:1) → 1-Acyl-sn-glycero-3-phosphoethanolamine (n-C18:1) + H+ + octadecenoate (n-C18:1)  (cytoplasm)
   Genes: 557598.5.peg.764

109. Phospholipase A1 (phosphatidate, n-C18:1), EC 3.1.1.32
   H2O + 1,2-dioctadec-11-enoyl-sn-glycerol 3-phosphate → 2-octadec-11-enoyl-sn-glycerol 3-phosphate + octadecenoate (n-C18:1)  (cytoplasm)
   Genes: 557598.5.peg.764

110. Phospholipase A2 (phosphatidate, n-C18:1), EC 3.1.1.4
   H2O + 1,2-dioctadec-11-enoyl-sn-glycerol 3-phosphate → 1-octadec-11-enoyl-sn-glycerol 3-phosphate + H+ + octadecenoate (n-C18:1)  (cytoplasm)
   Genes: 557598.5.peg.764

111. anteisopentadecanoyl-glycerol-3-phosphate O-acyltransferase, EC 2.3.1.15
   fa4coa,Anteiso-C15:0 CoA Anteisopentadecanoyl-CoA + Glycerol 3-phosphate + H+ → 1-anteisopentadecanoyl-sn-glycerol 3-phosphate (12-methyl-tetradecanoyl, anteiso-C15) + CoA  (cytoplasm)
   Genes: 557598.5.peg.607 and 557598.5.peg.557

112. anteisopentadecanoyl-1-acylglycerol-3-phosphate O-acyltransferase, EC 2.3.1.51
   1-anteisopentadecanoyl-sn-glycerol 3-phosphate (12-methyl-tetradecanoyl, anteiso-C15) + fa4coa,Anteiso-C15:0 CoA Anteisopentadecanoyl-CoA → CoA + H+ + 1,2-dianteisopentadecanoyl-sn-glycerol 3-phosphate (12-methyl-tetradecanoyl, anteiso-C15)  (cytoplasm)
   Genes: 557598.5.peg.731

113. anteisopentadecanoyl-phosphatidate cytidylyltransferase, EC 2.7.7.41
   CTP + H+ + 1,2-dianteisopentadecanoyl-sn-glycerol 3-phosphate (12-methyl-tetradecanoyl, anteiso-C15) → CDP-1,2-dianteisopentadecanoylglycerol (12-methyl-tetradecanoyl, anteiso-C15) + Diphosphate  (cytoplasm)
   Genes: 557598.5.peg.1936

114. anteisopentadecanoyl-CDPdiacylglycerolsn-glycerol-3-phosphate 3-phosphatidyltransferase, EC 2.7.8.5
   CDP-1,2-dianteisopentadecanoylglycerol (12-methyl-tetradecanoyl, anteiso-C15) + Glycerol 3-phosphate → CMP + H+ + Phosphatidylglycerophosphate (12-methyl-tetradecanoyl, anteiso-C15)  (cytoplasm)
   Genes: 557598.5.peg.2458

115. anteisopentadecanoyl-Phosphatidylglycerophosphate phosphohydrolase, EC 3.1.3.27
   H2O + Phosphatidylglycerophosphate (12-methyl-tetradecanoyl, anteiso-C15) → Phosphatidylglycerol (12-methyl-tetradecanoyl, anteiso-C15) + phosphate  (cytoplasm)
   Genes: 557598.5.peg.2238

116. anteisopentadecanoyl-CDPdiacylglycerol-serine O-phosphatidyltransferase, EC 2.7.8.8
   CDP-1,2-dianteisopentadecanoylglycerol (12-methyl-tetradecanoyl, anteiso-C15) + L-serine → CMP + H+ + Phosphatidylserine (12-methyl-tetradecanoyl, anteiso-C15)  (cytoplasm)
   Genes: 557598.5.peg.163

117. anteisopentadecanoyl-phosphatidylserine decarboxylase, EC 4.1.1.65
   H+ + Phosphatidylserine (12-methyl-tetradecanoyl, anteiso-C15) → CO2 + Phosphatidylethanolamine (12-methyl-tetradecanoyl, anteiso-C15)  (cytoplasm)
   Genes: 557598.5.peg.162

118. anteisoheptadecanoyl-glycerol-3-phosphate O-acyltransferase, EC 2.3.1.15
   fa12coa,Anteiso-C17:0 CoA Anteisoheptadecanoyl-CoA + Glycerol 3-phosphate → 1-anteisoheptadecanoyl-sn-glycerol 3-phosphate (14-methyl-hexadecanoyl, anteiso-C17) + CoA  (cytoplasm)
   Genes: 557598.5.peg.607 and 557598.5.peg.557

119. anteisoheptadecanoyl-1-acylglycerol-3-phosphate O-acyltransferase, EC 2.3.1.51
   1-anteisoheptadecanoyl-sn-glycerol 3-phosphate (14-methyl-hexadecanoyl, anteiso-C17) + fa12coa,Anteiso-C17:0 CoA Anteisoheptadecanoyl-CoA → CoA + 1,2-dianteisoheptadecanoyl-sn-glycerol 3-phosphate (14-methyl-hexadecanoyl, anteiso-C17)  (cytoplasm)
   Genes: 557598.5.peg.731

120. anteisoheptadecanoyl-phosphatidate cytidylyltransferase, EC 2.7.7.41
   CTP + H+ + 1,2-dianteisoheptadecanoyl-sn-glycerol 3-phosphate (14-methyl-hexadecanoyl, anteiso-C17) → CDP-1,2-dianteisoheptadecanoylglycerol (14-methyl-hexadecanoyl, anteiso-C17) + Diphosphate  (cytoplasm)
   Genes: 557598.5.peg.1936

121. anteisoheptadecanoyl-CDPdiacylglycerolsn-glycerol-3-phosphate 3-phosphatidyltransferase, EC 2.7.8.5
   CDP-1,2-dianteisoheptadecanoylglycerol (14-methyl-hexadecanoyl, anteiso-C17) + Glycerol 3-phosphate → CMP + H+ + Phosphatidylglycerophosphate (14-methyl-hexadecanoyl, anteiso-C17)  (cytoplasm)
   Genes: 557598.5.peg.2458

122. anteisoheptadecanoyl-Phosphatidylglycerophosphate phosphohydrolase, EC 3.1.3.27
   H2O + Phosphatidylglycerophosphate (14-methyl-hexadecanoyl, anteiso-C17) → Phosphatidylglycerol (14-methyl-hexadecanoyl, anteiso-C17) + phosphate  (cytoplasm)
   Genes: 557598.5.peg.2238

123. anteisoheptadecanoyl-CDPdiacylglycerol-serine O-phosphatidyltransferase, EC 2.7.8.8
   CDP-1,2-dianteisoheptadecanoylglycerol (14-methyl-hexadecanoyl, anteiso-C17) + L-serine → CMP + H+ + Phosphatidylserine (14-methyl-hexadecanoyl, anteiso-C17)  (cytoplasm)
   Genes: 557598.5.peg.163

124. anteisoheptadecanoyl-phosphatidylserine decarboxylase, EC 4.1.1.65
   H+ + Phosphatidylserine (14-methyl-hexadecanoyl, anteiso-C17) → CO2 + Phosphatidylethanolamine (14-methyl-hexadecanoyl, anteiso-C17)  (cytoplasm)
   Genes: 557598.5.peg.162

125. isotetradecanoyl-glycerol-3-phosphate O-acyltransferase, EC 2.3.1.15
   Glycerol 3-phosphate + H+ + fa1coa,Iso-C14:0 CoA Isotetradecanoyl-CoA → 1-isotetradecanoyl-sn-glycerol 3-phosphate (12-methyl-tridecanoyl, iso-C14) + CoA  (cytoplasm)
   Genes: 557598.5.peg.607 and 557598.5.peg.557

126. isotetradecanoyl-1-acylglycerol-3-phosphate O-acyltransferase, EC 2.3.1.51
   1-isotetradecanoyl-sn-glycerol 3-phosphate (12-methyl-tridecanoyl, iso-C14) + fa1coa,Iso-C14:0 CoA Isotetradecanoyl-CoA → CoA + H+ + 1,2-diisotetradecanoyl-sn-glycerol 3-phosphate (12-methyl-tridecanoyl, iso-C14)  (cytoplasm)
   Genes: 557598.5.peg.731

127. isotetradecanoyl-phosphatidate cytidylyltransferase, EC 2.7.7.41
   CTP + H+ + 1,2-diisotetradecanoyl-sn-glycerol 3-phosphate (12-methyl-tridecanoyl, iso-C14) → CDP-1,2-diisotetradecanoylglycerol (12-methyl-tridecanoyl, iso-C14) + Diphosphate  (cytoplasm)
   Genes: 557598.5.peg.1936

128. isotetradecanoyl-CDPdiacylglycerolsn-glycerol-3-phosphate 3-phosphatidyltransferase, EC 2.7.8.5
   CDP-1,2-diisotetradecanoylglycerol (12-methyl-tridecanoyl, iso-C14) + Glycerol 3-phosphate → CMP + H+ + Phosphatidylglycerophosphate (12-methyltridecanoyl, iso-C14)  (cytoplasm)
   Genes: 557598.5.peg.2458

129. isotetradecanoyl-Phosphatidylglycerophosphate phosphohydrolase, EC 3.1.3.27
   H2O + Phosphatidylglycerophosphate (12-methyltridecanoyl, iso-C14) → Phosphatidylglycerol (12-methyltridecanoyl, iso-C14) + phosphate  (cytoplasm)
   Genes: 557598.5.peg.2238

130. isotetradecanoyl-CDPdiacylglycerol-serine O-phosphatidyltransferase, EC 2.7.8.8
   CDP-1,2-diisotetradecanoylglycerol (12-methyl-tridecanoyl, iso-C14) + L-serine → CMP + H+ + Phosphatidylserine (12-methyl-tridecanoyl, iso-C14)  (cytoplasm)
   Genes: 557598.5.peg.163

131. isotetradecanoyl-phosphatidylserine decarboxylase, EC 4.1.1.65
   H+ + Phosphatidylserine (12-methyl-tridecanoyl, iso-C14) → CO2 + Phosphatidylethanolamine (12-methyl-tridecanoyl, iso-C14)  (cytoplasm)
   Genes: 557598.5.peg.162

132. isopentadecanoyl-glycerol-3-phosphate O-acyltransferase, EC 2.3.1.15
   Glycerol 3-phosphate + H+ + fa3coa,Iso-C15:0 CoA Isopentadecanoyl-CoA → 1-isopentadecanoyl-sn-glycerol 3-phosphate (13-methyl-tetradecanoyl, iso-C15) + CoA  (cytoplasm)
   Genes: 557598.5.peg.607 and 557598.5.peg.557

133. isopentadecanoyl-1-acylglycerol-3-phosphate O-acyltransferase, EC 2.3.1.51
   1-isopentadecanoyl-sn-glycerol 3-phosphate (13-methyl-tetradecanoyl, iso-C15) + fa3coa,Iso-C15:0 CoA Isopentadecanoyl-CoA → CoA + H+ + 1,2-diisopentadecanoyl-sn-glycerol 3-phosphate (13-methyl-tetradecanoyl, iso-C15)  (cytoplasm)
   Genes: 557598.5.peg.731

134. isopentadecanoyl-phosphatidate cytidylyltransferase, EC 2.7.7.41
   CTP + H+ + 1,2-diisopentadecanoyl-sn-glycerol 3-phosphate (13-methyl-tetradecanoyl, iso-C15) → CDP-1,2-diisopentadecanoylglycerol (13-methyl-tetradecanoyl, iso-C15) + Diphosphate  (cytoplasm)
   Genes: 557598.5.peg.1936

135. isopentadecanoyl-CDPdiacylglycerolsn-glycerol-3-phosphate 3-phosphatidyltransferase, EC 2.7.8.5
   CDP-1,2-diisopentadecanoylglycerol (13-methyl-tetradecanoyl, iso-C15) + Glycerol 3-phosphate → CMP + H+ + Phosphatidylglycerophosphate (13-methyltetradecanoyl, iso-C15)  (cytoplasm)
   Genes: 557598.5.peg.2458

136. isopentadecanoyl-Phosphatidylglycerophosphate phosphohydrolase, EC 3.1.3.27
   H2O + Phosphatidylglycerophosphate (13-methyltetradecanoyl, iso-C15) → Phosphatidylglycerol (13-methyltetradecanoyl, iso-C15) + phosphate  (cytoplasm)
   Genes: 557598.5.peg.2238

137. isopentadecanoyl-CDPdiacylglycerol-serine O-phosphatidyltransferase, EC 2.7.8.8
   CDP-1,2-diisopentadecanoylglycerol (13-methyl-tetradecanoyl, iso-C15) + L-serine → CMP + H+ + Phosphatidylserine (13-methyl-tetradecanoyl, iso-C15)  (cytoplasm)
   Genes: 557598.5.peg.163

138. isopentadecanoyl-phosphatidylserine decarboxylase, EC 4.1.1.65
   H+ + Phosphatidylserine (13-methyl-tetradecanoyl, iso-C15) → CO2 + Phosphatidylethanolamine (13-methyl-tetradecanoyl, iso-C15)  (cytoplasm)
   Genes: 557598.5.peg.162

139. isohexadecanoyl-glycerol-3-phosphate O-acyltransferase, EC 2.3.1.15
   Glycerol 3-phosphate + H+ + fa6coa,Iso-C16:0 CoA Isohexadecanoyl-CoA → 1-isohexadecanoyl-sn-glycerol 3-phosphate (14-methyl-pentadecanoyl, iso-C16) + CoA  (cytoplasm)
   Genes: 557598.5.peg.607 and 557598.5.peg.557

140. isohexadecanoyl-1-acylglycerol-3-phosphate O-acyltransferase, EC 2.3.1.51
   1-isohexadecanoyl-sn-glycerol 3-phosphate (14-methyl-pentadecanoyl, iso-C16) + fa6coa,Iso-C16:0 CoA Isohexadecanoyl-CoA → CoA + H+ + 1,2-diisohexadecanoyl-sn-glycerol 3-phosphate (14-methyl-pentadecanoyl, iso-C16)  (cytoplasm)
   Genes: 557598.5.peg.731

141. isohexadecanoyl-phosphatidate cytidylyltransferase, EC 2.7.7.41
   CTP + H+ + 1,2-diisohexadecanoyl-sn-glycerol 3-phosphate (14-methyl-pentadecanoyl, iso-C16) → CDP-1,2-diisohexadecanoylglycerol (14-methyl-pentadecanoyl, iso-C16) + Diphosphate  (cytoplasm)
   Genes: 557598.5.peg.1936

142. isohexadecanoyl-CDPdiacylglycerolsn-glycerol-3-phosphate 3-phosphatidyltransferase, EC 2.7.8.5
   CDP-1,2-diisohexadecanoylglycerol (14-methyl-pentadecanoyl, iso-C16) + Glycerol 3-phosphate → CMP + H+ + Phosphatidylglycerophosphate (14-methylpentadecanoyl, iso-C16)  (cytoplasm)
   Genes: 557598.5.peg.2458

143. isohexadecanoyl-Phosphatidylglycerophosphate phosphohydrolase, EC 3.1.3.27
   H2O + Phosphatidylglycerophosphate (14-methylpentadecanoyl, iso-C16) → Phosphatidylglycerol (14-methylpentadecanoyl, iso-C16) + phosphate  (cytoplasm)
   Genes: 557598.5.peg.2238

144. isohexadecanoyl-CDPdiacylglycerol-serine O-phosphatidyltransferase, EC 2.7.8.8
   CDP-1,2-diisohexadecanoylglycerol (14-methyl-pentadecanoyl, iso-C16) + L-serine → CMP + H+ + Phosphatidylserine (14-methyl-pentadecanoyl, iso-C16)  (cytoplasm)
   Genes: 557598.5.peg.163

145. isohexadecanoyl-phosphatidylserine decarboxylase, EC 4.1.1.65
   H+ + Phosphatidylserine (14-methyl-pentadecanoyl, iso-C16) → CO2 + Phosphatidylethanolamine (14-methyl-pentadecanoyl, iso-C16)  (cytoplasm)
   Genes: 557598.5.peg.162

146. isoheptadecanoyl-glycerol-3-phosphate O-acyltransferase, EC 2.3.1.15
   Glycerol 3-phosphate + fa11coa, Iso-C17:0 CoA Isoheptadecanoyl-CoA → 1-isoheptadecanoyl-sn-glycerol 3-phosphate (15-methyl-hexadecanoyl, iso-C17) + CoA  (cytoplasm)
   Genes: 557598.5.peg.607 and 557598.5.peg.557

147. isoheptadecanoyl-1-acylglycerol-3-phosphate O-acyltransferase, EC 2.3.1.51
   1-isoheptadecanoyl-sn-glycerol 3-phosphate (15-methyl-hexadecanoyl, iso-C17) + fa11coa, Iso-C17:0 CoA Isoheptadecanoyl-CoA → CoA + 1,2-diisoheptadecanoyl-sn-glycerol 3-phosphate (15-methyl-hexadecanoyl, iso-C17)  (cytoplasm)
   Genes: 557598.5.peg.731

148. isoheptadecanoyl-phosphatidate cytidylyltransferase, EC 2.7.7.41
   CTP + H+ + 1,2-diisoheptadecanoyl-sn-glycerol 3-phosphate (15-methyl-hexadecanoyl, iso-C17) → CDP-1,2-diisoheptadecanoylglycerol (15-methyl-hexadecanoyl, iso-C17) + Diphosphate  (cytoplasm)
   Genes: 557598.5.peg.1936

149. isoheptadecanoyl-CDPdiacylglycerolsn-glycerol-3-phosphate 3-phosphatidyltransferase, EC 2.7.8.5
   CDP-1,2-diisoheptadecanoylglycerol (15-methyl-hexadecanoyl, iso-C17) + Glycerol 3-phosphate → CMP + H+ + Phosphatidylglycerophosphate (15-methyl-hexadecanoyl, iso-C17)  (cytoplasm)
   Genes: 557598.5.peg.2458

150. isoheptadecanoyl-Phosphatidylglycerophosphate phosphohydrolase, EC 3.1.3.27
   H2O + Phosphatidylglycerophosphate (15-methyl-hexadecanoyl, iso-C17) → Phosphatidylglycerol (15-methyl-hexadecanoyl, iso-C17) + phosphate  (cytoplasm)
   Genes: 557598.5.peg.2238

151. isoheptadecanoyl-CDPdiacylglycerol-serine O-phosphatidyltransferase, EC 2.7.8.8
   CDP-1,2-diisoheptadecanoylglycerol (15-methyl-hexadecanoyl, iso-C17) + L-serine → CMP + H+ + Phosphatidylserine (15-methyl-hexadecanoyl, iso-C17)  (cytoplasm)
   Genes: 557598.5.peg.163

152. isoheptadecanoyl-phosphatidylserine decarboxylase, EC 4.1.1.65
   H+ + Phosphatidylserine (15-methyl-hexadecanoyl, iso-C17) → CO2 + Phosphatidylethanolamine (15-methyl-hexadecanoyl, iso-C17)  (cytoplasm)
   Genes: 557598.5.peg.162

153. Glycerol-3-Phosphate Dehydrogenase (NAD), EC 1.1.1.94
   Glycerol 3-phosphate + NAD+ ⇌ Dihydroxyacetone phosphate + H+ + NADH  (cytoplasm)
   Genes: 557598.5.peg.2658

154. glycerol-3-phosphate dehydrogenase (NADP), EC 1.1.1.94
   Glycerol 3-phosphate + NADP+ → Dihydroxyacetone phosphate + H+ + NADPH  (cytoplasm)
   Genes: 557598.5.peg.2658

155. Phospholipase A1 (phosphatidylglycerol, n-C14:0), EC 3.1.1.32
   H2O + Phosphatidylglycerol (ditetradecanoyl, n-C14:0) → 2-Acyl-sn-glycero-3-phosphoglycerol (n-C14:0) + H+ + tetradecanoate (n-C14:0)  (cytoplasm)
   Genes: 557598.5.peg.764

156. Phospholipase A2 (phosphatidylglycerol, n-C14:0), EC 3.1.1.4
   H2O + Phosphatidylglycerol (ditetradecanoyl, n-C14:0) → 1-Acyl-sn-glycero-3-phosphoglycerol (n-C14:0) + H+ + tetradecanoate (n-C14:0)  (cytoplasm)
   Genes: 557598.5.peg.764

157. Phosphatidylserine syntase (n-C14:0), EC 2.7.8.8
   CDP-1,2-ditetradecanoylglycerol + L-serine → CMP + H+ + phosphatidylserine (ditetradecanoyl, n-C14:0)  (cytoplasm)
   Genes: 557598.5.peg.163

158. Phosphatidylserine decarboxylase (n-C14:0), EC 4.1.1.65
   H+ + phosphatidylserine (ditetradecanoyl, n-C14:0) → CO2 + phosphatidylethanolamine (ditetradecanoyl, n-C14:0)  (cytoplasm)
   Genes: 557598.5.peg.162

159. Phospholipase A1 (phosphatidylethanolamine, n-C14:0), EC 3.1.1.32
   H2O + phosphatidylethanolamine (ditetradecanoyl, n-C14:0) → 2-Acyl-sn-glycero-3-phosphoethanolamine (n-C14:0) + H+ + tetradecanoate (n-C14:0)  (cytoplasm)
   Genes: 557598.5.peg.764

160. Phospholipase A2 (phosphatidylethanolamine, n-C14:0), EC 3.1.1.4
   H2O + phosphatidylethanolamine (ditetradecanoyl, n-C14:0) → 1-Acyl-sn-glycero-3-phosphoethanolamine (n-C14:0) + H+ + tetradecanoate (n-C14:0)  (cytoplasm)
   Genes: 557598.5.peg.764

161. 6-carboxyhexanoate-CoA ligase, EC 6.2.1.14
   ATP + CoA + Pimelate → AMP + Pimeloyl-CoA + Diphosphate  (cytoplasm)

162. diacylglycerol kinase (n-C12:0), EC 2.7.1.107
   1,2-Diacyl-sn-glycerol (didodecanoyl, n-C12:0) + ATP → ADP + H+ + 1,2-didodecanoyl-sn-glycerol 3-phosphate  (cytoplasm)
   Genes: 557598.5.peg.1976

163. diacylglycerol kinase (n-C14:0), EC 2.7.1.107
   1,2-Diacyl-sn-glycerol (ditetradecanoyl, n-C14:0) + ATP → ADP + H+ + 1,2-ditetradecanoyl-sn-glycerol 3-phosphate  (cytoplasm)
   Genes: 557598.5.peg.1976

164. diacylglycerol kinase (n-C14:1), EC 2.7.1.107
   1,2-Diacyl-sn-glycerol (ditetradec-7-enoyl, n-C14:1) + ATP → ADP + H+ + 1,2-ditetradec-7-enoyl-sn-glycerol 3-phosphate  (cytoplasm)
   Genes: 557598.5.peg.1976

165. diacylglycerol kinase (n-C16:0), EC 2.7.1.107
   1,2-Diacyl-sn-glycerol (dihexadecanoyl, n-C16:0) + ATP → ADP + H+ + 1,2-dihexadecanoyl-sn-glycerol 3-phosphate  (cytoplasm)
   Genes: 557598.5.peg.1976

166. diacylglycerol kinase (n-C16:1), EC 2.7.1.107
   1,2-Diacyl-sn-glycerol (dihexadec-9-enoyl, n-C16:1) + ATP → ADP + H+ + 1,2-dihexadec-9-enoyl-sn-glycerol 3-phosphate  (cytoplasm)
   Genes: 557598.5.peg.1976

167. diacylglycerol kinase (n-C18:0), EC 2.7.1.107
   1,2-Diacyl-sn-glycerol (dioctadecanoyl, n-C18:0) + ATP → ADP + H+ + 1,2-dioctadecanoyl-sn-glycerol 3-phosphate  (cytoplasm)
   Genes: 557598.5.peg.1976

168. diacylglycerol kinase (n-C18:1), EC 2.7.1.107
   1,2-Diacyl-sn-glycerol (dioctadec-11-enoyl, n-C18:1) + ATP → ADP + H+ + 1,2-dioctadec-11-enoyl-sn-glycerol 3-phosphate  (cytoplasm)
   Genes: 557598.5.peg.1976

169. Glycerophosphodiester Phosphodiesterase (Glycerophosphocholine), EC 3.1.4.2, 3.1.4.46
   sn-Glycero-3-phosphocholine + H2O → Choline + Glycerol 3-phosphate + H+  (cytoplasm)
   Genes: 557598.5.peg.651

170. Glycerophosphodiester phosphodiesterase (Glycerophosphoethanolamine), EC 3.1.4.46
   sn-Glycero-3-phosphoethanolamine + H2O → Ethanolamine + Glycerol 3-phosphate + H+  (cytoplasm)
   Genes: 557598.5.peg.651

171. Glycerophosphodiester phosphodiesterase (Glycerophosphoglycerol), EC 3.1.4.46
   Glycerophosphoglycerol + H2O → Glycerol 3-phosphate + Glycerol + H+  (cytoplasm)
   Genes: 557598.5.peg.651

172. anteisoheptadecanoyl-Diacylglycerol kinase, EC 2.7.1.107
   1,2-Dianteisoheptadecanoyl-sn-glycerol + ATP → ADP + H+ + 1,2-dianteisoheptadecanoyl-sn-glycerol 3-phosphate (14-methyl-hexadecanoyl, anteiso-C17)  (cytoplasm)
   Genes: 557598.5.peg.1976

173. anteisopentadecanoyl-Diacylglycerol kinase, EC 2.7.1.107
   1,2-Dianteisopentadecanoyl-sn-glycerol + ATP → ADP + H+ + 1,2-dianteisopentadecanoyl-sn-glycerol 3-phosphate (12-methyl-tetradecanoyl, anteiso-C15)  (cytoplasm)
   Genes: 557598.5.peg.1976

174. isoheptadecanoyl-Diacylglycerol kinase, EC 2.7.1.107
   1,2-Diisoheptadecanoyl-sn-glycerol + ATP → ADP + H+ + 1,2-diisoheptadecanoyl-sn-glycerol 3-phosphate (15-methyl-hexadecanoyl, iso-C17)  (cytoplasm)
   Genes: 557598.5.peg.1976

175. isohexadecanoyl-Diacylglycerol kinase, EC 2.7.1.107
   1,2-Diisohexadecanoyl-sn-glycerol + ATP → ADP + H+ + 1,2-diisohexadecanoyl-sn-glycerol 3-phosphate (14-methyl-pentadecanoyl, iso-C16)  (cytoplasm)
   Genes: 557598.5.peg.1976

176. isopentadecanoyl-Diacylglycerol kinase, EC 2.7.1.107
   1,2-Diisopentadecanoyl-sn-glycerol + ATP → ADP + H+ + 1,2-diisopentadecanoyl-sn-glycerol 3-phosphate (13-methyl-tetradecanoyl, iso-C15)  (cytoplasm)
   Genes: 557598.5.peg.1976

177. isotetradecanoyl-Diacylglycerol kinase, EC 2.7.1.107
   1,2-Diisotetradecanoyl-sn-glycerol + ATP → ADP + H+ + 1,2-diisotetradecanoyl-sn-glycerol 3-phosphate (12-methyl-tridecanoyl, iso-C14)  (cytoplasm)
   Genes: 557598.5.peg.1976